MapMan bin: Protein homeostasis > ubiquitin-proteasome system > N-degron pathways > Pro/N-degron pathway > GID ubiquitination complex > component *(GID5)
Species: Solanum tuberosum
Database: MapMan bin assignment (Mercator4 v7, UniTato)
Identifier: 19.2.1.3.1.5
Parent bin: Protein homeostasis > ubiquitin-proteasome system > N-degron pathways > Pro/N-degron pathway > GID ubiquitination complex

Genes assigned to this bin (1):
- Soltu.DM.11G020000
